Atrazine degradation in Phialocephala subalpina

Class: Xenobiotic degradation. Proteins placed by automatic annotation (unreviewed entries).

Sub-pathway: biuret from cyanurate
Step 1 of 1: cyanuric acid amidohydrolase (EC 3.5.2.15). Genes: PAC_14574 (A0A1L7XI98)
  cyanurate + H2O = 1-carboxybiuret + H(+) [RHEA:70363]
